Pathway: Monobactam biosynthesis - Xanthomonas cannabis DAR41331
KEGG pathway xcd00261
Organism: Xanthomonas cannabis DAR41331
Genes are placed on KEGG's reference pathway by orthology. The organism may not use every step.
Only part of this genome's gene assignments is listed here.
Class: Metabolism > Biosynthesis of other secondary metabolites

Monobactams are beta-lactam antibiotics containing a monocyclic beta-lactam nucleus, which is structurally different from penicillin and cephalosporin core structures with another fused ring. This diagram shows biosynthesis of nocardicin A, a naturally occurring monobactam, via the pentapeptide formed by condensation of L-4-hydroxyphenylglycine (L-pHPG), L-arginine and L-serine. Other naturally occurring monobactams are also shown but the biosynthetic pathway is not yet fully characterized. Sulfazecin and other 3-aminomonobactamic acid derivatives are derived from serine or threonine, and tabtoxinine-beta-lactam is a phytotoxin. Aztreonam, a synthetic monobactam originally isolated as SQ 26,180 from Chromobacterium violaceum, is the first clinically used monobactam.

## Reactions
- L-Aspartate => 4-Phospho-L-aspartate. ATP + L-Aspartate <=> ADP + 4-Phospho-L-aspartate (R00480, EC 2.7.2.4). Catalysed by bifunctional aspartokinase / homoserine dehydrogenase 1: thrA (RZV17_09170).
- Sulfate => Adenylyl sulfate. ATP + Sulfate <=> Diphosphate + Adenylyl sulfate (R00529, EC 2.7.7.4). Catalysed by bifunctional enzyme CysN/CysC: cysN (RZV17_15540); sulfate adenylyltransferase subunit 2: cysD (RZV17_15545).
- (2S,4S)-4-Hydroxy-2,3,4,5-tetrahydrodipicolinate => 2,3,4,5-Tetrahydrodipicolinate. 2,3,4,5-Tetrahydrodipicolinate + NAD+ + H2O <=> (2S,4S)-4-Hydroxy-2,3,4,5-tetrahydrodipicolinate + NADH + H+ (R04198, EC 1.17.1.8). Catalysed by 4-hydroxy-tetrahydrodipicolinate reductase: dapB (RZV17_09370).
- (2S,4S)-4-Hydroxy-2,3,4,5-tetrahydrodipicolinate => 2,3,4,5-Tetrahydrodipicolinate. 2,3,4,5-Tetrahydrodipicolinate + NADP+ + H2O <=> (2S,4S)-4-Hydroxy-2,3,4,5-tetrahydrodipicolinate + NADPH + H+ (R04199, EC 1.17.1.8). Catalysed by 4-hydroxy-tetrahydrodipicolinate reductase: dapB.
